Organism: Comamonas aquatica DA1877. Proteins placed by automatic annotation (unreviewed entries).

Sub-pathway: malonyl-CoA from acetyl-CoA
Step 1 of 1: biotin carboxylase (EC 6.3.4.14). Genes: AX13_10450 (A0A014P521)
  N(6)-biotinyl-L-lysyl-[protein] + hydrogencarbonate + ATP = N(6)-carboxybiotinyl-L-lysyl-[protein] + ADP + phosphate + H(+) [RHEA:13501]
Step 1 of 1: acetyl-CoA carboxytransferase (EC 2.1.3.15). Genes: accD (AX13_10695, A0A014MTA3), accA (AX13_08500, A0A014NHP9)
  N(6)-carboxybiotinyl-L-lysyl-[protein] + acetyl-CoA = N(6)-biotinyl-L-lysyl-[protein] + malonyl-CoA [RHEA:54728]

Pathway: malonyl-CoA biosynthesis (lipid metabolism) in Comamonas aquatica DA1877.
